A KEGG organism pathway
Organism: Arcobacter defluvii (Prokaryotes > Bacteria > Campylobacterota > Arcobacter)
The steps and any description are KEGG's general ones. This genome's genes are matched to them by orthology.

## Reaction sequence 1
1) D-Fructose 6-phosphate => D-Glucosamine 6-phosphate. L-Glutamine + D-Fructose 6-phosphate <=> L-Glutamate + D-Glucosamine 6-phosphate (R00768, EC 2.6.1.16). Catalysed by glutamine---fructose-6-phosphate transaminase (isomerizing): glmS (ADFLV_0595).
2) D-Glucosamine 6-phosphate <=> alpha-D-Glucosamine 1-phosphate. alpha-D-Glucosamine 1-phosphate <=> D-Glucosamine 6-phosphate (R02060, EC 5.4.2.10). Catalysed by phosphoglucosamine mutase: glmM (ADFLV_0257).
3) alpha-D-Glucosamine 1-phosphate => N-Acetyl-alpha-D-glucosamine 1-phosphate. Acetyl-CoA + alpha-D-Glucosamine 1-phosphate <=> CoA + N-Acetyl-alpha-D-glucosamine 1-phosphate (R05332, EC 2.3.1.157). Catalysed by bifunctional UDP-N-acetylglucosamine pyrophosphorylase / glucosamine-1-phosphate N-acetyltransferase: glmU (ADFLV_2809).
4) N-Acetyl-alpha-D-glucosamine 1-phosphate => UDP-N-acetyl-alpha-D-glucosamine. UTP + N-Acetyl-alpha-D-glucosamine 1-phosphate <=> Diphosphate + UDP-N-acetyl-alpha-D-glucosamine (R00416, EC 2.7.7.23). Catalysed by bifunctional UDP-N-acetylglucosamine pyrophosphorylase / glucosamine-1-phosphate N-acetyltransferase: glmU.
5) UDP-N-acetyl-alpha-D-glucosamine => UDP-N-acetyl-3-(1-carboxyvinyl)-D-glucosamine. Phosphoenolpyruvate + UDP-N-acetyl-alpha-D-glucosamine <=> UDP-N-acetyl-3-(1-carboxyvinyl)-D-glucosamine + Orthophosphate (R00660, EC 2.5.1.7). Catalysed by UDP-N-acetylglucosamine 1-carboxyvinyltransferase: murA (ADFLV_2426).
6) UDP-N-acetyl-3-(1-carboxyvinyl)-D-glucosamine => UDP-N-acetylmuramate. UDP-N-acetylmuramate + NAD+ <=> UDP-N-acetyl-3-(1-carboxyvinyl)-D-glucosamine + NADH + H+ (R03191, EC 1.3.1.98). Catalysed by UDP-N-acetylmuramate dehydrogenase: murB (ADFLV_2846). Alternatively: UDP-N-acetylmuramate + NADP+ <=> UDP-N-acetyl-3-(1-carboxyvinyl)-D-glucosamine + NADPH + H+ (R03192, EC 1.3.1.98). Catalysed by UDP-N-acetylmuramate dehydrogenase: murB.

## Reaction sequence 2 (genes listed for only part of it)
1) alpha-D-Glucose => alpha-D-Glucose 6-phosphate. Reaction R01786 or R02189. No gene is listed for this step.
2) alpha-D-Glucose 6-phosphate <=> D-Glucose 1-phosphate. D-Glucose 1-phosphate <=> alpha-D-Glucose 6-phosphate (R00959, EC 5.4.2.2). Catalysed by phosphomannomutase / phosphoglucomutase: ADFLV_1003, ADFLV_2332.
3) D-Glucose 1-phosphate <=> UDP-glucose. UTP + D-Glucose 1-phosphate <=> Diphosphate + UDP-glucose (R00289, EC 2.7.7.9). Catalysed by UTP--glucose-1-phosphate uridylyltransferase: galU (ADFLV_1002).

## Further reactions
- D-Mannose 6-phosphate <=> D-Mannose 1-phosphate (R01818, EC 5.4.2.8). Catalysed by phosphomannomutase / phosphoglucomutase: ADFLV_1003, ADFLV_2332.
- UDP-glucose <=> UDP-alpha-D-galactose (R00291, EC 5.1.3.2). Catalysed by UDP-glucose 4-epimerase: ADFLV_0815.
- Chitobiose => N-Acetyl-D-glucosamine. Chitobiose + H2O <=> 2 N-Acetyl-D-glucosamine (R00022, EC 3.2.1.52). Catalysed by beta-N-acetylhexosaminidase: ADFLV_1800.
- alpha-D-Glucose 6-phosphate <=> beta-D-Fructose 6-phosphate (R02740, EC 5.3.1.9). Catalysed by glucose-6-phosphate isomerase: pgi (ADFLV_1001).
- alpha-D-Glucose 6-phosphate <=> D-Fructose 6-phosphate (R13199, EC 5.3.1.9). Catalysed by glucose-6-phosphate isomerase: pgi.

## Other genes on the map
- ADFLV_2390: polysaccharide biosynthesis protein, nucleotide sugar dehydrogenase, TviB family [K02474; EC 1.1.1.136, 1.1.1.-]
- pseB (ADFLV_2836): UDP-N-acetylglucosamine 4,6-dehydratase [K15894; EC 4.2.1.115]
- pseF (ADFLV_2833): CMP-pseudaminic acid synthetase [K15899; EC 2.7.7.81]
- ADFLV_0840: NDP-sugar epimerase, putative UDP-GlcNAc-inverting 4,6-dehydratase FlaA1 [K15912; EC 4.2.1.135]

Name of this pathway: Amino sugar and nucleotide sugar metabolism - Arcobacter defluvii
KEGG pathway adz00520
Class: Metabolism > Glycan biosynthesis and metabolism

## Modules complete in this genome
- UDP-GlcNAc biosynthesis, prokaryotes, Fru-6P => UDP-GlcNAc (M00909)
- UDP-MurNAc biosynthesis, Fru-6P => UDP-MurNAc (M00995)
